A KEGG organism pathway
Organism: Latimeria chalumnae (coelacanth) (Eukaryotes > Animals > Fishes > Coelacanthiformes)
The steps and any description are KEGG's general ones. This genome's genes are matched to them by orthology.

Interactions and regulation (reference wiring, genes placed by orthology)
Key: -> activation, -| inhibition, => induced expression, =| repressed expression, --- binding, -+- dissociation, ..> indirect effect, -/- lost interaction, ... state change.
CALM1A group (CALM1A, CALML4A, CALM2A, CALML6, 102345989 [CALM], 102360791 [CALM], 102361286 [CALM]) --- MYO3A/MYO3B
MYO3A/MYO3B --- ACTRT3 group (ACTRT3, ACTB2, 102366223 [ACTB_G1], 102366472 [ACTB_G1])
GNA11/GNAQ/GNG13 -> PLCB1 group (PLCB1, PLCB4A, PLCB2, PLCB3)
PLCB1 group -> Diacylglycerol; D-myo-Inositol 1,4,5-trisphosphate
Diacylglycerol -> PRKCA
PRKCA -> TRPC4 (phosphorylation)
D-myo-Inositol 1,4,5-trisphosphate -> ITPR1
Arachidonate -> TRPC4
Calcium cation -> PRKCA
Calcium cation --- CALM1A group
Calcium cation ..> TRPC4

Genes
GRK2 (102362780): G protein-coupled receptor kinase 2 [K00910; EC 2.7.11.15]
ADRBK2 (102365333): beta-adrenergic receptor kinase 2 [K00910; EC 2.7.11.15]
102345989: parvalbumin beta-like [K02183]
CALM1A (102347246): calmodulin 1 [K02183]
CALML4A (102359693): calmodulin like 4 [K02183]
CALM2A (102359711): calmodulin 2 [K02183]
102360791: calmodulin [K02183]
102361286: calmodulin [K02183]
CALML6 (102366907): calmodulin like 6 [K02183]
PRKCA (102361415): protein kinase C alpha [K02677; EC 2.7.11.13]
CAMK2G2 (102346458): calcium/calmodulin dependent protein kinase II gamma [K04515; EC 2.7.11.17]
102360076: calcium/calmodulin-dependent protein kinase type II subunit delta [K04515; EC 2.7.11.17]
CAMK2B (102360263): calcium/calmodulin-dependent protein kinase type II subunit beta [K04515; EC 2.7.11.17]
CAMK2A (102361646): calcium/calmodulin dependent protein kinase II alpha [K04515; EC 2.7.11.17]
GNG13 (102366512): G protein subunit gamma 13 [K04547]
GNA11 (102352409): guanine nucleotide-binding protein subunit alpha-11 [K04634]
GNAQ (102359416): guanine nucleotide-binding protein G(q) subunit alpha [K04634]
ITPR1 (102361301): inositol 1,4,5-trisphosphate receptor type 1 [K04958]
TRPC4 (102349424): transient receptor potential cation channel subfamily C member 4 [K04967]
ACTRT3 (102352163): actin related protein T3 [K05692]
ACTB2 (102362654): actin beta [K05692]
102366223: actin, cytoplasmic type 5-like [K05692]
102366472: actin, cytoplasmic type 5 [K05692]
PLCB1 (102345855): phospholipase C beta 1 [K05858; EC 3.1.4.11]
PLCB4A (102348275): phospholipase C beta 4 [K05858; EC 3.1.4.11]
PLCB2 (102362364): phospholipase C beta 2 [K05858; EC 3.1.4.11]
PLCB3 (102365542): phospholipase C beta 3 [K05858; EC 3.1.4.11]
MYO3A (102352066): myosin-IIIa [K08834; EC 2.7.11.1]
MYO3B (102353337): myosin-IIIb [K08834; EC 2.7.11.1]
DAGLA (102348194): sn1-specific diacylglycerol lipase [K13806; EC 3.1.1.116]
DAGLB (102367682): sn1-specific diacylglycerol lipase [K13806; EC 3.1.1.116]
PPEF1 (102361973): serine/threonine-protein phosphatase with EF-hands [K13807; EC 3.1.3.16]
PPEF2A (102366935): serine/threonine-protein phosphatase with EF-hands [K13807; EC 3.1.3.16]

This pathway is Phototransduction - fly - Latimeria chalumnae (coelacanth).
KEGG pathway lcm04745
Class: Organismal Systems > Sensory system

Phototransduction is the process that converts the signal of light (photons) into a change of membrane potential in photoreceptor cells. Drosophila visual signaling is initiated with the activation of rhodopsin by light. Rhodopsin is composed of a protein, opsin, covalently linked to a chromophore, 3-hydroxy-11-cis-retinal. Upon absorption of a light photon the chromophore is isomerized from the 11-cis to the all-trans configuration which induces a structural change that activates the opsin. This photoconversion activates heterotrimeric Gq protein via GTP-GDP exchange, releasing the G(alpha)q subunit. G(alpha)q activates PLC, generating InsP3 and DAG from PIP2. DAG may further release polyunsaturated fatty acids (PUFAs) via action of DAG lipase. This reaction leads to the opening of cation-selective channels (trp and trpl genes) and causes the depolarization of the photoreceptor cells. The transduction proteins rhodopsin, G(alpha)q, PLC, PKC, TRP, and TRPL are coordinated by a polymer of INAD scaffold proteins.
